Organism: Trochodendron aralioides
Source: MapMan bin assignment (PLAZA 5.0)

Genes assigned to this bin (8):
TAR627G0123, TAR626G1937, TAR365G0112, TAR374G0976, TAR636G2442, TAR369G0717, TAR623G1128, TAR636G1176

MapMan bin: Amino acid metabolism > biosynthesis > shikimate family > phenylalanine and tyrosine > arogenate dehydratase (ADT)
Identifier: 4.1.5.2.4
Parent bin: Amino acid metabolism > biosynthesis > shikimate family > phenylalanine and tyrosine
